Organism: Trifolium pratense
Source: MapMan bin assignment (PLAZA 5.0)

Genes assigned to this bin (2):
- TPR.G10246
- TPR.G1512

MapMan bin: RNA processing > pre-mRNA splicing > U2-type-intron-specific major spliceosome > U4/U6 small nuclear ribonucleoprotein particle (snRNP) > protein factor (PRPF4)
Identifier: 16.2.1.3.2
Parent bin: RNA processing > pre-mRNA splicing > U2-type-intron-specific major spliceosome > U4/U6 small nuclear ribonucleoprotein particle (snRNP)
